Histidine metabolism in Mycobacterium mageritense DSM 44476 CIP 104973
Subsystem of EMBL GEMs Mycobacterium mageritense DSM 44476 CIP 104973, a genome-scale metabolic model of Mycobacterium mageritense DSM 44476 CIP 104973. It holds 16 reactions and 21 genes.
The model file names no subsystems; reactions are grouped by the subsystem or pathway that their identifiers have in BiGG, VMH, KEGG or MetaCyc, so a group may be only a fragment of its pathway.

reaction | equation | compartment | EC | gene rule | PMID
Allantoate amidinohydrolase  reversible | Allantoate + H2O <=> (-)-Ureidoglycolate + Urea | cytosol | 3.5.3.4 | WP_036430190.1 or WP_036442061.1 | -
Phosphoribosylpyrophosphate synthetase | ATP + Alpha-D-Ribose 5-phosphate <=> AMP + H+ + 5-Phospho-alpha-D-ribose 1-diphosphate | cytosol | 2.7.6.1 | WP_036438095.1 | -
ATP phosphoribosyltransferase | ATP + 5-Phospho-alpha-D-ribose 1-diphosphate => Diphosphate + 1-(5-Phosphoribosyl)-ATP | cytosol | 2.4.2.17 | WP_036440498.1 | -
Phosphoribosyl-ATP pyrophosphatase | H2O + 1-(5-Phosphoribosyl)-ATP => H+ + Diphosphate + 1-(5-Phosphoribosyl)-AMP | cytosol | 3.6.1.31 | WP_036439182.1 | -
Phosphoribosyl-AMP cyclohydrolase | H2O + 1-(5-Phosphoribosyl)-AMP => 1-(5-Phosphoribosyl)-5-[(5-phosphoribosylamino)methylideneamino]imidazole-4-carboxamide | cytosol | 3.5.4.19 | WP_036441838.1 | -
1-(5-phosphoribosyl)-5-[(5-phosphoribosylamino)methylideneamino)imidazole-4-carboxamide isomerase | 1-(5-Phosphoribosyl)-5-[(5-phosphoribosylamino)methylideneamino]imidazole-4-carboxamide <=> 5-[(5-phospho-1-deoxyribulos-1-ylamino)methylideneamino]-1-(5-phosphoribosyl)imidazole-4-carboxamide | cytosol | 5.3.1.16 | WP_036441829.1 | -
Imidazole-glycerol-3-phosphate synthase | L-Glutamine + 5-[(5-phospho-1-deoxyribulos-1-ylamino)methylideneamino]-1-(5-phosphoribosyl)imidazole-4-carboxamide => 5-Amino-1-(5-Phospho-D-ribosyl)imidazole-4-carboxamide + D-erythro-1-(Imidazol-4-yl)glycerol 3-phosphate + L-Glutamate + H+ | cytosol | 4.1.3.- | WP_036441835.1 | -
Imidazoleglycerol-phosphate dehydratase | D-erythro-1-(Imidazol-4-yl)glycerol 3-phosphate => H2O + 3-(Imidazol-4-yl)-2-oxopropyl phosphate | cytosol | 4.2.1.19 | WP_036441823.1 | -
Histidinol-phosphate transaminase | L-Glutamate + 3-(Imidazol-4-yl)-2-oxopropyl phosphate => 2-Oxoglutarate + L-Histidinol phosphate | cytosol | 2.6.1.9 | WP_036431468.1 or WP_036438945.1 or WP_036441817.1 | -
Histidinol-phosphatase | H2O + L-Histidinol phosphate => L-Histidinol + Phosphate | cytosol | 3.1.3.15 | WP_051579140.1 | -
Histidinol dehydrogenase | H2O + L-Histidinol + 2 NAD+ => 3 H+ + L-Histidine + 2 NADH | cytosol | 1.1.1.23 | WP_036430210.1 or WP_036441814.1 | -
Histidase r | L-Histidine => Ammonium + Urocanate | cytosol | 4.3.1.3 | WP_036430200.1 or WP_036435568.1 | -
Urocanase | H2O + Urocanate => 4-Imidazolone-5-propanoate | cytosol | 4.2.1.49 | WP_036430192.1 or WP_036432843.1 | -
Imidazolonepropionase | H2O + 4-Imidazolone-5-propanoate => H+ + N-Formimidoyl-L-glutamate | cytosol | 3.5.2.7 | WP_036432837.1 | -
FORGLUIH | 2 H+ + H2O + N-Formimidoyl-L-glutamate => Ammonia + N-Formyl-L-glutamate | cytosol | 3.5.3.13 | WP_051578718.1 | -
N-Formyl-L-glutamate amidohydrolase | H2O + N-Formyl-L-glutamate => Formate + L-Glutamate + 2 H+ | cytosol | 3.5.1.68 | - | -